Organism: Homo sapiens

Components:
HGFAC (Hepatocyte growth factor activator serine protease, UniProt Q04756)
RABEP1 (Rab GTPase-binding effector protein 1, UniProt Q15276)
RABGEF1 (Rab5 GDP/GTP exchange factor, UniProt Q9UJ41)

hu.MAP: huMAP3_14286.1
Evidence: machine learning method evidence used in automatic assertion (ECO:0008004)

Complex: Predicted complex HGFAC-RABEP1-RABGEF1
Complex Portal accession: CPX-22750